DUMP biosynthesis in Metallosphaera cuprina Ar-4

Class: Pyrimidine metabolism. Proteins placed by automatic annotation (unreviewed entries).

Sub-pathway: dUMP from dCTP (dUTP route)
Step 1 of 2: dCTP deaminase (EC 3.5.4.13). Genes: dcd (Mcup_1922, F4G1D7)
  dCTP + H2O + H(+) = dUTP + NH4(+) [RHEA:22680]
